Phosphoinositides biosynthesis in Citrus clementina

Organism: Citrus clementina. PlantSEED functional roles with their genes and reactions; genes were assigned by protein similarity to curated Arabidopsis enzymes.

Inositol-1-phosphate synthase (EC 5.5.1.4)
  genes: Ciclev10025400m
  alpha-D-Glucose 6-phosphate => Inositol 3-phosphate
Inositol-1-monophosphatase (EC 3.1.3.25)
  genes: Ciclev10017102m
  H2O + Inositol 3-phosphate => Phosphate + L-Inositol
Phosphatidylinositol 3-kinase (EC 2.7.1.137)
  genes: Ciclev10030717m
  ATP + L-1-phosphatidyl-inositols <=> ADP + H+ + CPD-177
Phosphatidylinositol 4-kinase alpha (EC 2.7.1.67)
  genes: Ciclev10027664m
  ATP + L-1-phosphatidyl-inositols <=> ADP + H+ + CPD-1108
Phosphatidylinositol 4-kinase beta (EC 2.7.1.67)
  genes: Ciclev10000085m
  ATP + L-1-phosphatidyl-inositols <=> ADP + H+ + CPD-1108
Phophatidylinositol-4-phosphate 5-kinase (EC 2.7.1.68)
  genes: Ciclev10025152m, Ciclev10000342m, Ciclev10003475m, Ciclev10011083m, Ciclev10006414m, Ciclev10000334m
  ATP + CPD-1108 <=> ADP + H+ + PHOSPHATIDYL-MYO-INOSITOL-45-BISPHOSPHA

Class: Lipids

MetaCyc pathways covered: myo-inositol biosynthesis; 3-phosphoinositide biosynthesis